A KEGG organism pathway
Organism: Martelella lutilitoris (Prokaryotes > Bacteria > Alphaproteobacteria > Martelella)
Projected from a reference pathway through KEGG orthologs, so not all of it need apply to this organism.

## Reaction sequence 1
(1) Pyruvate + Thiamin diphosphate => 2-(alpha-Hydroxyethyl)thiamine diphosphate. Pyruvate + Thiamin diphosphate <=> 2-(alpha-Hydroxyethyl)thiamine diphosphate + CO2 (R00014, EC 1.2.4.1). Catalysed by pyruvate dehydrogenase E1 component subunit alpha: pdhA (JET14_09430); pyruvate dehydrogenase E1 component subunit beta: JET14_09435.
(2) 2-(alpha-Hydroxyethyl)thiamine diphosphate + Enzyme N6-(lipoyl)lysine <=> [Dihydrolipoyllysine-residue acetyltransferase] S-acetyldihydrolipoyllysine + Thiamin diphosphate (R03270, EC 1.2.4.1). Catalysed by pyruvate dehydrogenase E1 component subunit alpha: pdhA; pyruvate dehydrogenase E1 component subunit beta: JET14_09435.
(3) [Dihydrolipoyllysine-residue acetyltransferase] S-acetyldihydrolipoyllysine => Acetyl-CoA + Enzyme N6-(dihydrolipoyl)lysine. Acetyl-CoA + Enzyme N6-(dihydrolipoyl)lysine <=> CoA + [Dihydrolipoyllysine-residue acetyltransferase] S-acetyldihydrolipoyllysine (R02569, EC 2.3.1.12). Catalysed by pyruvate dehydrogenase E2 component (dihydrolipoyllysine-residue acetyltransferase): JET14_09440.
* Alternative to steps 1-3: Pyruvate => Acetyl-CoA. Pyruvate + CoA + NAD+ <=> Acetyl-CoA + CO2 + NADH + H+ (R00209, EC 1.2.1.104). Catalysed by pyruvate dehydrogenase E1 component subunit alpha: pdhA; pyruvate dehydrogenase E1 component subunit beta: JET14_09435; dihydrolipoyl dehydrogenase: JET14_05205, lpdA (JET14_09455); pyruvate dehydrogenase E2 component (dihydrolipoyllysine-residue acetyltransferase): JET14_09440.
(4) Enzyme N6-(dihydrolipoyl)lysine <=> Enzyme N6-(lipoyl)lysine. Enzyme N6-(dihydrolipoyl)lysine + NAD+ <=> Enzyme N6-(lipoyl)lysine + NADH + H+ (R07618, EC 1.8.1.4). Catalysed by dihydrolipoyl dehydrogenase: JET14_05205, lpdA.

## Reaction sequence 2
(1) Octanoyl-[acp] => [Lipoyl-carrier protein E2]-N6-octanoyl-L-lysine. Octanoyl-[acp] + Lipoyl-carrier protein E2 <=> [Lipoyl-carrier protein E2]-N6-octanoyl-L-lysine + Acyl-carrier protein (R12427, EC 2.3.1.181). Catalysed by lipoyl(octanoyl) transferase: lipB (JET14_10230).
(2) [Lipoyl-carrier protein E2]-N6-octanoyl-L-lysine => Enzyme N6-(dihydrolipoyl)lysine. [Lipoyl-carrier protein E2]-N6-octanoyl-L-lysine + [Fe-S] cluster scaffold protein carrying a [4Fe-4S]2+ cluster + 2 S-Adenosyl-L-methionine + 2 Reduced [2Fe-2S] ferredoxin + 8 H+ <=> Enzyme N6-(dihydrolipoyl)lysine + [Fe-S] cluster scaffold protein + 2 Hydrogen sulfide + 4 Fe2+ + 2 L-Methionine + 2 5'-Deoxyadenosine + 2 Oxidized [2Fe-2S] ferredoxin (R12423, EC 2.8.1.8). Catalysed by lipoyl synthase: lipA (JET14_09465).
(3) From the substrate of step 1: Octanoyl-[acp] => [Glycine cleavage system H]-N6-octanoyl-L-lysine. Octanoyl-[acp] + Glycine cleavage system H <=> [Glycine cleavage system H]-N6-octanoyl-L-lysine + Acyl-carrier protein (R12428, EC 2.3.1.181). Catalysed by lipoyl(octanoyl) transferase: lipB.
(4) [Glycine cleavage system H]-N6-octanoyl-L-lysine => Dihydrolipoylprotein. [Glycine cleavage system H]-N6-octanoyl-L-lysine + [Fe-S] cluster scaffold protein carrying a [4Fe-4S]2+ cluster + 2 S-Adenosyl-L-methionine + 2 Reduced [2Fe-2S] ferredoxin + 8 H+ <=> Dihydrolipoylprotein + [Fe-S] cluster scaffold protein + 2 Hydrogen sulfide + 4 Fe2+ + 2 L-Methionine + 2 5'-Deoxyadenosine + 2 Oxidized [2Fe-2S] ferredoxin (R12424, EC 2.8.1.8). Catalysed by lipoyl synthase: lipA.

## Reaction sequence 3
(1) Glycine + Lipoylprotein <=> [Protein]-S8-aminomethyldihydrolipoyllysine + CO2 (R03425, EC 1.4.4.2). Catalysed by glycine cleavage system P protein (glycine dehydrogenase): gcvP (JET14_10295).
(2) [Protein]-S8-aminomethyldihydrolipoyllysine + Tetrahydrofolate <=> Dihydrolipoylprotein + 5,10-Methylenetetrahydrofolate + Ammonia (R04125, EC 2.1.2.10). Catalysed by glycine cleavage system T protein (aminomethyltransferase): gcvT (JET14_10285).
(3) Dihydrolipoylprotein <=> Lipoylprotein. Dihydrolipoylprotein + NAD+ <=> Lipoylprotein + NADH + H+ (R03815, EC 1.8.1.4). Catalysed by dihydrolipoyl dehydrogenase: JET14_05205, lpdA.
(4) From the substrate of step 2: Glycine + Tetrahydrofolate => Ammonia + 5,10-Methylenetetrahydrofolate. Glycine + Tetrahydrofolate + NAD+ <=> 5,10-Methylenetetrahydrofolate + Ammonia + CO2 + NADH + H+ (R01221, EC 1.4.1.27). Catalysed by glycine cleavage system P protein (glycine dehydrogenase): gcvP; dihydrolipoyl dehydrogenase: JET14_05205, lpdA; glycine cleavage system T protein (aminomethyltransferase): gcvT; glycine cleavage system H protein: gcvH (JET14_10290).

## Further reactions
* 2-Oxoglutarate + Thiamin diphosphate => 3-Carboxy-1-hydroxypropyl-ThPP. 2-Oxoglutarate + Thiamin diphosphate <=> 3-Carboxy-1-hydroxypropyl-ThPP + CO2 (R00621, EC 1.2.4.2). Catalysed by 2-oxoglutarate dehydrogenase E1 component: JET14_05185.
* 3-Carboxy-1-hydroxypropyl-ThPP + Enzyme N6-(lipoyl)lysine <=> [Dihydrolipoyllysine-residue succinyltransferase] S-succinyldihydrolipoyllysine + Thiamin diphosphate (R03316, EC 1.2.4.2). Catalysed by 2-oxoglutarate dehydrogenase E1 component: JET14_05185.
* [Dihydrolipoyllysine-residue succinyltransferase] S-glutaryldihydrolipoyllysine => Enzyme N6-(dihydrolipoyl)lysine + Glutaryl-CoA. Glutaryl-CoA + Enzyme N6-(dihydrolipoyl)lysine <=> CoA + [Dihydrolipoyllysine-residue succinyltransferase] S-glutaryldihydrolipoyllysine (R02571, EC 2.3.1.61). Catalysed by 2-oxoglutarate dehydrogenase E2 component (dihydrolipoamide succinyltransferase): odhB (JET14_05190).
* [Dihydrolipoyllysine-residue succinyltransferase] S-succinyldihydrolipoyllysine => Succinyl-CoA + Enzyme N6-(dihydrolipoyl)lysine. Succinyl-CoA + Enzyme N6-(dihydrolipoyl)lysine <=> CoA + [Dihydrolipoyllysine-residue succinyltransferase] S-succinyldihydrolipoyllysine (R02570, EC 2.3.1.61). Catalysed by 2-oxoglutarate dehydrogenase E2 component (dihydrolipoamide succinyltransferase): odhB.
* (R)-Lipoate => Lipoyl-AMP. ATP + (R)-Lipoate <=> Diphosphate + Lipoyl-AMP (R07770, EC 6.3.1.20). Catalysed by lipoate---protein ligase: JET14_01530.
* Octanoic acid => [Lipoyl-carrier protein E2]-N6-octanoyl-L-lysine. ATP + Octanoic acid + Lipoyl-carrier protein E2 <=> [Lipoyl-carrier protein E2]-N6-octanoyl-L-lysine + AMP + Diphosphate (R12429, EC 6.3.1.20). Catalysed by lipoate---protein ligase: JET14_01530.
* (R)-Lipoate => Lipoylprotein. ATP + (R)-Lipoate + Glycine cleavage system H <=> Lipoylprotein + AMP + Diphosphate (R12433, EC 6.3.1.20). Catalysed by lipoate---protein ligase: JET14_01530.
* Dihydrolipoate => Dihydrolipoyl-AMP. ATP + Dihydrolipoate <=> Dihydrolipoyl-AMP + Diphosphate (R12434). Catalysed by lipoate---protein ligase: JET14_01530.
* (R)-Lipoate => Enzyme N6-(lipoyl)lysine. ATP + (R)-Lipoate + Lipoyl-carrier protein E2 <=> Enzyme N6-(lipoyl)lysine + AMP + Diphosphate (R12449, EC 6.3.1.20). Catalysed by lipoate---protein ligase: JET14_01530.

This pathway is Lipoic acid metabolism - Martelella lutilitoris.
KEGG pathway mlut00785
Class: Metabolism > Metabolism of cofactors and vitamins

## Modules complete in this genome
* Glycine cleavage system (M00621)
* Pyruvate oxidation, pyruvate => acetyl-CoA (M00307)
* Lipoic acid biosynthesis, plants and bacteria, octanoyl-ACP => dihydrolipoyl-E2/H (M00881)
